Alkane degradation in Pseudomonas saponiphila

Class: Hydrocarbon metabolism. Proteins placed by automatic annotation (unreviewed entries).

Other members. Genes: SAMN05216178_4587 (A0A1H4UT29)
